One subsystem of 9305 (GEMsforTrophicLevels), a genome-scale metabolic model of Sarcophilus harrisii: 38 reactions and 28 genes.

1. HMR_4122, EC 1.1.1.22
   H2O + 2 NAD+ + UDP-glucose => 3 H+ + 2 NADH + UDP-glucuronate  (cytosol)
   Genes: UGDH
   Evidence: PMID 9737970, 9850599

2. HMR_4837, EC 3.2.1.28
   H2O + trehalose => 2 glucose  (extracellular)
   Genes: PGGHG or TREH
   Evidence: PMID 5125320, 8222277, 8773341, 9427547

3. HMR_9727, EC 2.4.1.11
   UDP-glucose => H+ + UDP + glycogen  (cytosol)
   Genes: GYS2 or PPP1R3C or PPP1R3B or ENSSHAG00000031329

4. HMR_8568, EC 3.2.1.1
   H2O + maltodecaose => fructose + maltononaose  (cytosol)
   Genes: LOC100917086

5. Alpha-Amylase, EC 3.2.1.1
   2 H2O + maltononaose => 2 fructose + maltoheptaose  (cytosol)
   Genes: LOC100917086

6. Alpha-Amylase, EC 3.2.1.1
   H2O + maltoheptaose => fructose + maltohexaose  (cytosol)
   Genes: LOC100917086

7. Alpha-Amylase, EC 3.2.1.1
   H2O + maltohexaose => fructose + maltopentaose  (cytosol)
   Genes: LOC100917086

8. Alpha-Amylase, EC 3.2.1.1
   H2O + maltopentaose => fructose + maltotetraose  (cytosol)
   Genes: LOC100917086

9. Alpha-Amylase, EC 3.2.1.1
   H2O + maltotetraose => fructose + maltotriose  (cytosol)
   Genes: LOC100917086

10. HMR_8591, EC 3.2.1.20
   H2O + maltotriose => glucose + maltose  (cytosol)
   Genes: LOC105750789 or GANC or MGAM

11. Alpha-Amylase, EC 3.2.1.1
   H2O + maltose => 2 fructose  (cytosol)
   Genes: LOC100917086

12. HMR_8587, EC 3.2.1.20
   H2O + maltose => 2 glucose  (cytosol)
   Genes: LOC105750789 or GANC or MGAM

13. Alpha-Amylase, EC 3.2.1.1
   H2O + maltotriose => fructose + maltose  (cytosol)
   Genes: LOC100917086

14. HMR_8569, EC 3.2.1.1
   H2O + maltodecaose => glucose + maltononaose  (extracellular)
   Genes: LOC100917086

15. Alpha-Amylase, EC 3.2.1.1
   2 H2O + maltononaose => 2 glucose + maltoheptaose  (extracellular)
   Genes: LOC100917086

16. Alpha-Amylase, EC 3.2.1.1
   H2O + maltoheptaose => glucose + maltohexaose  (extracellular)
   Genes: LOC100917086

17. Alpha-Amylase, EC 3.2.1.1
   H2O + maltohexaose => glucose + maltopentaose  (extracellular)
   Genes: LOC100917086

18. Alpha-Amylase, EC 3.2.1.1
   H2O + maltopentaose => glucose + maltotetraose  (extracellular)
   Genes: LOC100917086

19. Alpha-Amylase, EC 3.2.1.1
   H2O + maltotetraose => glucose + maltotriose  (extracellular)
   Genes: LOC100917086

20. HMR_8581, EC 3.2.1.1
   H2O + maltotriose => glucose + maltose  (extracellular)
   Genes: LOC100917086

21. HMR_3989, EC 3.2.1.20
   H2O + maltose => 2 glucose  (extracellular)
   Genes: LOC105750789 or GAA or GANC or MGAM or CAPN3
   Evidence: PMID 1885588, 2141837, 3128290, 6362728, 7358666

22. HMR_8592, EC 3.2.1.20
   H2O + maltotriose => glucose + maltose  (lysosome)
   Genes: GAA

23. HMR_8589, EC 3.2.1.20
   H2O + maltose => 2 glucose  (lysosome)
   Genes: GAA

24. HMR_8583, EC 3.2.1.3
   8 H2O + starch structure 1 => 8 glucose + starch structure 2  (extracellular)
   Genes: LOC105750789 or MGAM

25. HMR_8584, EC 3.2.1.10
   H2O + starch structure 2 => glucose + maltose  (extracellular)
   Genes: SI

26. Alpha-Amylase, Extracellular (Glygn2 -> Glygn4), EC 3.2.1.1
   8 H2O + glycogenin G4G7 => 8 glucose + Glycogen, Structure 4 (Glycogenin-1,6-{2[1,4-Glc], [1,4-Glc]})  (extracellular)
   Genes: (SLC7A9 and SLC3A1) or SLC3A2 or LOC100917086

27. Oligo-1, 6-Glucosidase (Glygn4 -> Glygn5), Extracellular, EC 3.2.1.10
   H2O + Glycogen, Structure 4 (Glycogenin-1,6-{2[1,4-Glc], [1,4-Glc]}) => glucose + Glycogen, Structure 5 (Glycogenin-2[1,4-Glc])  (extracellular)
   Genes: SI

28. Alpha, Alpha-Trehalase, EC 3.2.1.28
   H2O + trehalose => 2 glucose  (cytosol)
   Genes: PGGHG or TREH

29. UDPglucose Pyrophosphohydrolase, EC 3.6.1.45
   H2O + UDP-glucose => 2 H+ + UMP + glucose-1-phosphate  (extracellular)
   Genes: ENPP3 or ENSSHAG00000025291 or ENPP1
   Evidence: PMID 11579996, 11946484, 12429023, 12846830, 1315502, 2822037, 2848456, 3001038, 4403504, 7532398, 7860751, 8001561

30. HMR_5395, EC 2.4.1.186
   glycogenin + 8 UDP-glucose => glycogenin G8 + 8 H+ + 8 UDP  (cytosol)
   Genes: GYG1 or GYG2
   Evidence: PMID 12133002, 4475632, 5810070

31. HMR_5396, EC 2.4.1.11
   glycogenin G8 + 3 UDP-glucose => glycogenin G11 + 3 H+ + 3 UDP  (cytosol)
   Genes: GYG1 or GYG2 or GYS2 or ENSSHAG00000031329
   Evidence: PMID 12133002, 4475632, 5810070

32. HMR_5397, EC 2.4.1.18
   glycogenin G11 => glycogenin G4G7  (cytosol)
   Genes: GBE1
   Evidence: PMID 12133002, 4475632, 5810070

33. HMR_5398, EC 2.4.1.1
   glycogenin G4G7 + 3 Pi => 3 glucose-1-phosphate + glycogenin G4G4  (cytosol)
   Genes: PYGL or PYGM or PYGB
   Evidence: PMID 12133002, 4475632, 5810070

34. 3-Phospho-D-Glyceroyl-Phosphate:Alpha-D-Glucose-1-Phosphate 6-Phosphotransferase, EC 2.7.1.106
   1,3-bisphospho-D-glycerate + glucose-1-phosphate => 3-phospho-D-glycerate + glucose-1,6-bisphosphate  (cytosol)
   Genes: PGM2L1

35. HMR_5399, EC 2.4.1.25
   glycogenin G4G4 => glycogenin G7G1  (cytosol)
   Genes: AGL
   Evidence: PMID 12133002, 4475632, 5810070

36. HMR_5400, EC 3.2.1.33
   glycogenin G7G1 + H2O => glucose + glycogenin G7  (cytosol)
   Genes: AGL
   Evidence: PMID 12133002, 4475632, 5810070

37. HMR_5401, EC 2.4.1.1
   glycogenin G7 + 7 Pi => 7 glucose-1-phosphate + glycogenin  (cytosol)
   Genes: PYGL or PYGM or PYGB
   Evidence: PMID 12133002, 4475632, 5810070

38. Glycogen Debranching Enzyme, EC 3.2.1.33
   glycogenin G4G4 + H2O => glucose + glycogenin G7  (cytosol)
   Genes: AGL
   Evidence: PMID 1374391

Subsystem: Starch and sucrose metabolism